sucrose biosynthesis I (from photosynthesis)

Organism: Zea mays Oh43
Source: MaizeGDB_E2P2_Oh43 E2P2 pathway table (computationally predicted pathway/genome database)

Identifier: SUCSYN-PWY
Synonyms: sucrose biosynthesis I (from Calvin cycle intermediates); sucrose biosynthesis I
Pathway class: Sucrose Biosynthesis
Sub-pathways: UDP-α-D-glucose biosynthesis I
Linked pathways: glycerone phosphate -> Calvin-Benson-Bassham cycle; 3-phospho-D-glycerate -> Calvin-Benson-Bassham cycle
Expected taxonomic range: Cyanobacteriota; Viridiplantae
Evidence in the reference record: experimental
References: PMID 21253566, 15012202

Summary (from the reference record of this pathway):
Triose phosphate, the product of photosynthetic carbon fixation, is transported from the chloroplast into the cytoplasm. In the cytoplasm, it is transformed to hexose phosphate by enzymes of the gluconeogenesis pathway. These hexoses are used in sucrose biosynthesis in the cytoplasm. Sucrose is thus the principal product of carbon fixation during photosynthesis. It is the form in which most fixed organic carbon is translocated from photosynthetic tissue to non-photosynthetic organs. Sucrose provides substrates for storage glycosides such as starch and fructans. Storage glycosides including sucrose are mobilized and utilized during seed germination and plant growth. The last step of sucrose biosynthesis involves the enzymatic reaction of either sucrose-6-phosphate phosphorylase, or sucrose synthase. The latter one was speculated not to be the case in vivo. Under most physiological conditions, sucrose synthase is usually assigned a role in sucrose cleavage rather than its synthesis.

Reaction steps:
1. 3-phospho-D-glycerate + ATP <=> 3-phospho-D-glyceroyl phosphate + ADP (EC 2.7.2.3; PHOSGLYPHOS-RXN)
   enzyme: phosphoglycerate kinase, encoded by Zm00039ab047850, Zm00039ab152240, Zm00039ab237680, Zm00039ab297430, Zm00039ab360390
2. H+ + 3-phospho-D-glyceroyl phosphate + NADH <=> D-glyceraldehyde 3-phosphate + phosphate + NAD+ (EC 1.2.1.12; GAPOXNPHOSPHN-RXN)
   enzyme: glyceraldehyde-3-phosphate dehydrogenase (phosphorylating), encoded by Zm00039ab057210, Zm00039ab081340, Zm00039ab129820, Zm00039ab175310, Zm00039ab187800, Zm00039ab212060, Zm00039ab237750, Zm00039ab251650, Zm00039ab267080, Zm00039ab433520, Zm00039ab433600, Zm00039ab433700
3. glycerone phosphate + D-glyceraldehyde 3-phosphate <=> β-D-fructofuranose 1,6-bisphosphate (EC 4.1.2.13; F16ALDOLASE-RXN)
   enzyme: fructose-bisphosphate aldolase, encoded by Zm00039ab010720, Zm00039ab115810, Zm00039ab127110, Zm00039ab145690, Zm00039ab205310, Zm00039ab277830, Zm00039ab341810, Zm00039ab373200, Zm00039ab394550, Zm00039ab416720
4. β-D-fructofuranose 1,6-bisphosphate + H2O => β-D-fructofuranose 6-phosphate + phosphate (EC 3.1.3.11; F16BDEPHOS-RXN; location: periplasm (sensu Gram-negative Bacteria), cytosol)
   enzyme: fructose-bisphosphatase, encoded by Zm00039ab012270, Zm00039ab148170, Zm00039ab356040, Zm00039ab397730
5. β-D-fructofuranose 6-phosphate <=> α-D-glucose 6-phosphate (EC 5.3.1.9; PGLUCISOM-RXN)
   enzyme: glucose-6-phosphate isomerase, encoded by Zm00039ab059740, Zm00039ab101370, Zm00039ab322150
[UDP-α-D-glucose biosynthesis I]
6. D-glucopyranose 6-phosphate <=> α-D-glucopyranose 1-phosphate (EC 5.4.2.2; PHOSPHOGLUCMUT-RXN)
   enzyme: phosphoglucomutase (alpha-D-glucose-1,6-bisphosphate-dependent), encoded by Zm00039ab037780, Zm00039ab055560, Zm00039ab110850, Zm00039ab161620, Zm00039ab221100, Zm00039ab279590, Zm00039ab279650, Zm00039ab312420, Zm00039ab315150, Zm00039ab374180, Zm00039ab448110, Zm00039ab448120, Zm00039ab448130
7. α-D-glucopyranose 1-phosphate + UTP + H+ <=> UDP-α-D-glucose + diphosphate (EC 2.7.7.64, 2.7.7.9; GLUC1PURIDYLTRANS-RXN)
   enzyme: UTP-monosaccharide-1-phosphate uridylyltransferase, encoded by Zm00039ab231560, Zm00039ab242010, Zm00039ab242020, Zm00039ab277910
8. UDP-α-D-glucose + β-D-fructofuranose 6-phosphate => sucrose 6F-phosphate + UDP + H+ (EC 2.4.1.14; SUCROSE-PHOSPHATE-SYNTHASE-RXN)
   enzyme: sucrose-phosphate synthase, encoded by Zm00039ab144940, Zm00039ab169830, Zm00039ab179420, Zm00039ab239130, Zm00039ab267350, Zm00039ab280400, Zm00039ab317980, Zm00039ab372640, Zm00039ab394880, Zm00039ab418580
   follows step 4
9. sucrose 6F-phosphate + H2O => sucrose + phosphate (EC 3.1.3.24; SUCROSE-PHOSPHATASE-RXN)
   enzyme: sucrose-phosphate phosphatase, encoded by Zm00039ab359080, Zm00039ab427280

Genes (63): Zm00039ab047850, Zm00039ab152240, Zm00039ab237680, Zm00039ab297430, Zm00039ab360390, Zm00039ab057210, Zm00039ab081340, Zm00039ab129820, Zm00039ab175310, Zm00039ab187800, Zm00039ab212060, Zm00039ab237750, Zm00039ab251650, Zm00039ab267080, Zm00039ab433520, Zm00039ab433600, Zm00039ab433700, Zm00039ab010720, Zm00039ab115810, Zm00039ab127110, Zm00039ab145690, Zm00039ab205310, Zm00039ab277830, Zm00039ab341810, Zm00039ab373200, Zm00039ab394550, Zm00039ab416720, Zm00039ab012270, Zm00039ab148170, Zm00039ab356040, Zm00039ab397730, Zm00039ab059740, Zm00039ab101370, Zm00039ab322150, Zm00039ab037780, Zm00039ab055560, Zm00039ab110850, Zm00039ab161620, Zm00039ab221100, Zm00039ab279590, Zm00039ab279650, Zm00039ab312420, Zm00039ab315150, Zm00039ab374180, Zm00039ab448110, Zm00039ab448120, Zm00039ab448130, Zm00039ab231560, Zm00039ab242010, Zm00039ab242020, Zm00039ab277910, Zm00039ab144940, Zm00039ab169830, Zm00039ab179420, Zm00039ab239130, Zm00039ab267350, Zm00039ab280400, Zm00039ab317980, Zm00039ab372640, Zm00039ab394880, Zm00039ab418580, Zm00039ab359080, Zm00039ab427280
